Selenocompound metabolism - Burkholderia stagnalis
KEGG pathway bstg00450
Organism: Burkholderia stagnalis (Prokaryotes > Bacteria > Betaproteobacteria > Burkholderia)
Projected from a reference pathway through KEGG orthologs, so not all of it need apply to this organism.
Class: Metabolism > Metabolism of other amino acids

## Reactions
- L-Selenocysteine => L-Alanine + Hydrogen selenide. L-Selenocysteine + Reduced acceptor <=> Hydrogen selenide + L-Alanine + Acceptor (R03599, EC 4.4.1.16). Catalysed by cysteine desulfurase / selenocysteine lyase: WT74_21820.
- Hydrogen selenide => Selenophosphoric acid. ATP + Hydrogen selenide + H2O <=> AMP + Selenophosphoric acid + Orthophosphate (R03595, EC 2.7.9.3). Catalysed by selenide, water dikinase: WT74_31625.
- L-Seryl-tRNA(Sec) + Selenophosphoric acid => L-Selenocysteinyl-tRNA(Sec). L-Seryl-tRNA(Sec) + Selenophosphoric acid <=> L-Selenocysteinyl-tRNA(Sec) + Orthophosphate (R08219, EC 2.9.1.1). Catalysed by L-seryl-tRNA(Ser) seleniumtransferase: WT74_24365.
- Selenate => Adenylyl selenate. ATP + Selenate <=> Diphosphate + Adenylyl selenate (R04929, EC 2.7.7.4). Catalysed by sulfate adenylyltransferase subunit 1: WT74_13230; sulfate adenylyltransferase subunit 2: WT74_13235.
- L-Selenocystathionine => Selenohomocysteine. L-Selenocystathionine + H2O <=> Selenohomocysteine + Ammonia + Pyruvate (R04941, EC 4.4.1.13). Catalysed by cysteine-S-conjugate beta-lyase: WT74_09345.
- Selenohomocysteine => L-Selenomethionine. Selenohomocysteine + 5-Methyltetrahydropteroyltri-L-glutamate <=> L-Selenomethionine + Tetrahydropteroyltri-L-glutamate (R09365, EC 2.1.1.13, 2.1.1.14). Catalysed by 5-methyltetrahydrofolate--homocysteine methyltransferase: WT74_15430, WT74_15435; 5-methyltetrahydropteroyltriglutamate--homocysteine methyltransferase: WT74_30615.
- L-Selenomethionine => Methaneselenol. L-Selenomethionine + H2O <=> Methaneselenol + Ammonia + 2-Oxobutanoate (R04770, EC 4.4.1.11). Catalysed by methionine-gamma-lyase: WT74_06185.
- L-Selenomethionine => Selenomethionyl-tRNA(Met). ATP + L-Selenomethionine + tRNA(Met) <=> AMP + Diphosphate + Selenomethionyl-tRNA(Met) (R04773, EC 6.1.1.10). Catalysed by methionyl-tRNA synthetase: WT74_13055.
- Selenite => Hydrogen selenide. Hydrogen selenide + 3 NADP+ + 3 H2O <=> Selenite + 3 NADPH + 5 H+ (R03596, EC 1.8.1.9). Catalysed by thioredoxin reductase (NADPH): WT74_04755.
- Methylselenic acid => Methaneselenol. 2 NADPH + 2 H+ + Methylselenic acid <=> 2 NADP+ + 2 H2O + Methaneselenol (R09372, EC 1.8.1.9). Catalysed by thioredoxin reductase (NADPH): WT74_04755.
